# Phospholipase D signaling pathway - Peromyscus leucopus (white-footed mouse)
KEGG pathway pleu04072
Organism: Peromyscus leucopus (white-footed mouse) (Eukaryotes > Animals > Mammals > Rodents)
The steps and any description are KEGG's general ones. This genome's genes are matched to them by orthology.
Class: Environmental Information Processing > Signal transduction

Interactions and regulation (reference wiring, genes placed by orthology)
* Key: -> activation, -| inhibition, => induced expression, =| repressed expression, --- binding, -+- dissociation, ..> indirect effect, -/- lost interaction, ... state change.
* Egf -> Egfr group (Egfr, Pdgfra, Pdgfrb, Kit, Insr)
* Egfr group -> Grb2; Shc1 group (Shc1, Shc2, Shc3, Shc4); Gab1/Gab2; Ptpn11; Pik3cd group (Pik3cd, Pik3cb, Pik3ca, Pik3r2, Pik3r1, Pik3r3)
* Shc1 group -> Sos1/Sos2
* Sos1/Sos2 -> Hras group (Hras, Kras, Nras, Mras, Rras, Rras2, 114685127 [HRAS], 114688488 [HRAS], 114693493 [HRAS], 114696553 [HRAS])
* Hras group -> Ralgds
* Ralgds -> Rala/Ralb/114680725 [RALB]
* Rala/Ralb/114680725 [RALB] -> Pld2/Pld1
* Pld2/Pld1 -> Phosphatidate
* Phosphatidate -> Mtor; Sphk2/Sphk1; Raf1; Pip5k1a/Pip5k1c/Pip5k1b
* Raf1 -> Map2k1/Map2k2 (phosphorylation)
* Map2k1/Map2k2 -> Mapk1/Mapk3/114710523 [ERK] (phosphorylation)
* Sphk2/Sphk1 -> Sphingosine 1-phosphate
* Pip5k1a/Pip5k1c/Pip5k1b -> 1-Phosphatidyl-D-myo-inositol 4,5-bisphosphate
* 1-Phosphatidyl-D-myo-inositol 4,5-bisphosphate -> Pld2/Pld1
* Grb2 -> Sos1/Sos2
* Ptpn11 -> Sos1/Sos2
* Gab1/Gab2 -> Sos1/Sos2
* Pik3cd group -> Phosphatidylinositol-3,4,5-trisphosphate
* Phosphatidylinositol-3,4,5-trisphosphate -> Akt2/Akt3/Akt1; Arf1/Arf6/114702274 [ARF1_2]; Rhoa/114700910 [RHOA]
* Akt2/Akt3/Akt1 -| Tsc1/Tsc2 (phosphorylation)
* Tsc1/Tsc2 -| Rheb
* Rheb -> Mtor
* Rhoa/114700910 [RHOA] -> Pld2/Pld1
* Arf1/Arf6/114702274 [ARF1_2] -> Pld2/Pld1
* Pdgfa group (Pdgfa, Pdgfb, Pdgfc, Pdgfd) -> Egfr group
* Kitlg -> Egfr group
* Ins -> Egfr group
* Plcg1/Plcg2 -> D-myo-Inositol 1,4,5-trisphosphate; Diacylglycerol
* Diacylglycerol -> Prkca
* Prkca -> Pld2/Pld1
* F2 -> Agtr1 group (Agtr1, F2r, Grm1, Grm2, Grm3, Grm4, Grm5, Grm6, Grm7, Grm8, Avpr1a, Avpr1b, Avpr2, Lpar1, Lpar3, Lpar4, Lpar5, Lpar6, Ptgfr, 114701075 [AGTR1], 114702904 [F2R], 114689663 [GRM7], 114706111 [GRM8], 114682879 [LPAR2], 114686692 [LPAR2], 114709325 [CXCR1], 114709324 [CXCR2])
* Agtr1 group -> Plcb3 group (Plcb3, Plcb4, Plcb1, Plcb2) (indirect effect)
* Agtr1 group -> Gna12; Gna13; 114682025 [GNAS]/114682029 [GNAS]
* Gna12 -> Ptk2b
* Ptk2b -> Rhoa/114700910 [RHOA]
* Plcb3 group -> Diacylglycerol
* 114682025 [GNAS]/114682029 [GNAS] -> Adcy1 group (Adcy1, Adcy2, Adcy3, Adcy4, Adcy5, Adcy6, Adcy7, Adcy8, Adcy9)
* Adcy1 group -> 3',5'-Cyclic AMP
* 3',5'-Cyclic AMP -> Rapgef3/Rapgef4
* Rapgef3/Rapgef4 -> Rras/Rras2
* Rras/Rras2 -> Pld2/Pld1
* Gna13 -> Pik3cg/Pik3r5/Pik3r6
* Pik3cg/Pik3r5/Pik3r6 -> Phosphatidylinositol-3,4,5-trisphosphate
* Phosphatidylinositol-3,4,5-trisphosphate -> Cyth2 group (Cyth2, Cyth4, Cyth3, Cyth1)
* Cyth2 group -> Arf1/114702274 [ARF1_2]
* Arf1/114702274 [ARF1_2] -> Pld2/Pld1
* Agt -> Agtr1 group
* Fcer1a/Ms4a2/Fcer1g -> Fyn; Syk
* Fyn -> Gab2 (phosphorylation)
* Gab2 -> Pik3cd group
* Syk -> Gab2 (phosphorylation)
* Avp -> Agtr1 group
* Prostaglandin F2alpha -> Agtr1 group
* 1-Acyl-sn-glycerol 3-phosphate -> Agtr1 group
* L-Glutamate -> Agtr1 group

Genes
* Pip5k1a (114683196): phosphatidylinositol 4-phosphate 5-kinase type-1 alpha isoform X1 [K00889; EC 2.7.1.68]
* Pip5k1c (114688360): LOW QUALITY PROTEIN: phosphatidylinositol 4-phosphate 5-kinase type-1 gamma [K00889; EC 2.7.1.68]
* Pip5k1b (114710028): phosphatidylinositol 4-phosphate 5-kinase type-1 beta [K00889; EC 2.7.1.68]
* Dgka (114681770): diacylglycerol kinase alpha isoform X1 [K00901; EC 2.7.1.107]
* Dgki (114691011): diacylglycerol kinase iota isoform X1 [K00901; EC 2.7.1.107]
* Dgkq (114691842): diacylglycerol kinase theta [K00901; EC 2.7.1.107]
* Dgkb (114695088): diacylglycerol kinase beta isoform X2 [K00901; EC 2.7.1.107]
* Dgkg (114697119): diacylglycerol kinase gamma isoform X1 [K00901; EC 2.7.1.107]
* Dgkd (114697892): diacylglycerol kinase delta isoform X1 [K00901; EC 2.7.1.107]
* Dgke (114699245): diacylglycerol kinase epsilon isoform X1 [K00901; EC 2.7.1.107]
* Dgkh (114699502): LOW QUALITY PROTEIN: diacylglycerol kinase eta [K00901; EC 2.7.1.107]
* Dgkz (114699705): diacylglycerol kinase zeta isoform X1 [K00901; EC 2.7.1.107]
* Dgkk (114710007): diacylglycerol kinase kappa [K00901; EC 2.7.1.107]
* Pik3cd (114684032): LOW QUALITY PROTEIN: phosphatidylinositol 4,5-bisphosphate 3-kinase catalytic subunit delta isoform [K00922; EC 2.7.1.153]
* Pik3cb (114693559): phosphatidylinositol 4,5-bisphosphate 3-kinase catalytic subunit beta isoform [K00922; EC 2.7.1.153]
* Pik3ca (114695335): phosphatidylinositol 4,5-bisphosphate 3-kinase catalytic subunit alpha isoform [K00922; EC 2.7.1.153]
* Plpp2 (114689172): LOW QUALITY PROTEIN: phospholipid phosphatase 2 [K01080; EC 3.1.3.4, 3.1.3.113, 3.1.3.114, 3.1.3.115]
* Plpp1 (114703628): phospholipid phosphatase 1 isoform X2 [K01080; EC 3.1.3.4, 3.1.3.113, 3.1.3.114, 3.1.3.115]
* Plpp3 (114705854): phospholipid phosphatase 3 [K01080; EC 3.1.3.4, 3.1.3.113, 3.1.3.114, 3.1.3.115]
* Pld2 (114687550): phospholipase D2 [K01115; EC 3.1.4.4]
* Pld1 (114697539): phospholipase D1 [K01115; EC 3.1.4.4]
* Plcg1 (114692579): 1-phosphatidylinositol 4,5-bisphosphate phosphodiesterase gamma-1 [K01116; EC 3.1.4.11]
* F2 (114699696): prothrombin [K01313; EC 3.4.21.5]
* Dnm3 (114689964): dynamin-3 isoform X1 [K01528; EC 3.6.5.5]
* Dnm1 (114703797): dynamin-1 isoform X1 [K01528; EC 3.6.5.5]
* Pik3r2 (114688966): phosphatidylinositol 3-kinase regulatory subunit beta isoform X1 [K02649]
* Pik3r1 (114703850): phosphatidylinositol 3-kinase regulatory subunit alpha isoform X1 [K02649]
* Pik3r3 (114706924): phosphatidylinositol 3-kinase regulatory subunit gamma isoform X1 [K02649]
* Prkca (114690439): protein kinase C alpha type [K02677; EC 2.7.11.13]
* 114685127: GTPase HRas-like [K02833]
* 114688488: GTPase HRas-like [K02833]
* 114693493: GTPase HRas-like [K02833]
* Hras (114693595): GTPase HRas isoform X1 [K02833]
* 114696553: GTPase HRas-like [K02833]
* Sos1 (114681621): son of sevenless homolog 1 [K03099]
* Sos2 (114684224): son of sevenless homolog 2 isoform X1 [K03099]
* F2r (114694648): proteinase-activated receptor 1 [K03914]
* 114702904: coagulation factor II (thrombin) receptor [K03914]
* Agtr1 (114686251): type-1 angiotensin II receptor [K04166]
* 114701075: angiotensin II receptor type 1 [K04166]
* 114709325: C-X-C chemokine receptor type 1 [K04175]
* Avpr1a (114693288): vasopressin V1a receptor [K04226]
* Avpr1b (114698040): vasopressin V1b receptor [K04227]
* Avpr2 (114706212): vasopressin V2 receptor [K04228]
* Ptgfr (114699837): LOW QUALITY PROTEIN: prostaglandin F2-alpha receptor [K04262]
* Lpar6 (114698794): lysophosphatidic acid receptor 6 [K04273]
* Lpar4 (114704891): lysophosphatidic acid receptor 4 [K04275]
* Lpar1 (114683458): lysophosphatidic acid receptor 1 isoform X1 [K04289]
* 114682879: lysophosphatidic acid receptor 2 [K04291]
* 114686692: lysophosphatidic acid receptor 2 [K04291]
* Lpar3 (114698275): lysophosphatidic acid receptor 3 [K04294]
* Gna12 (114705518): guanine nucleotide-binding protein subunit alpha-12 [K04346]
* Rapgef4 (114704477): rap guanine nucleotide exchange factor 4 isoform X1 [K04351]
* Egf (114682692): pro-epidermal growth factor [K04357]
* Pdgfa (114682214): platelet-derived growth factor subunit A [K04359]
* Egfr (114705532): epidermal growth factor receptor isoform X1 [K04361; EC 2.7.10.1]
* Pdgfra (114683759): platelet-derived growth factor receptor alpha isoform X1 [K04363; EC 2.7.10.1]
* Grb2 (114707024): growth factor receptor-bound protein 2 [K04364]
* Raf1 (114689636): RAF proto-oncogene serine/threonine-protein kinase isoform X1 [K04366; EC 2.7.11.1]
* Map2k1 (114691497): dual specificity mitogen-activated protein kinase kinase 1 isoform X2 [K04368; EC 2.7.12.2]
* Map2k2 (114688121): dual specificity mitogen-activated protein kinase kinase 2 [K04369; EC 2.7.12.2]
* Mapk1 (114682732): mitogen-activated protein kinase 1 [K04371; EC 2.7.11.24]
* Mapk3 (114704332): mitogen-activated protein kinase 3 [K04371; EC 2.7.11.24]
* 114710523: mitogen-activated protein kinase 1-like [K04371; EC 2.7.11.24]
* Akt2 (114681524): RAC-beta serine/threonine-protein kinase isoform X1 [K04456; EC 2.7.11.1]
* Akt3 (114690660): RAC-gamma serine/threonine-protein kinase isoform X1 [K04456; EC 2.7.11.1]
* Akt1 (114703046): RAC-alpha serine/threonine-protein kinase [K04456; EC 2.7.11.1]
* 114700910: transforming protein RhoA-like [K04513]
* Rhoa (114705216): transforming protein RhoA [K04513]
* Ins (114695174): insulin [K04526]
* Insr (114683184): insulin receptor isoform X3 [K04527; EC 2.7.10.1]
* Grm1 (114686464): metabotropic glutamate receptor 1 isoform X1 [K04603]
* Grm5 (114682737): metabotropic glutamate receptor 5 isoform X1 [K04604]
* Grm2 (114710951): metabotropic glutamate receptor 2 [K04605]
* Grm3 (114687478): metabotropic glutamate receptor 3 [K04606]
* Grm4 (114706110): metabotropic glutamate receptor 4 [K04607]
* Grm6 (114687572): LOW QUALITY PROTEIN: metabotropic glutamate receptor 6 [K04608]
* 114689663: metabotropic glutamate receptor 7 [K04609]
* Grm7 (119086105): metabotropic glutamate receptor 7 [K04609]
* Grm8 (114682535): metabotropic glutamate receptor 8 isoform X1 [K04610]
* 114706111: metabotropic glutamate receptor 8 [K04610]
* 114682025: neuroendocrine secretory protein 55-like [K04632]
* 114682029: guanine nucleotide-binding protein G(s) subunit alpha isoform X1 [K04632]
* Gna13 (114690445): guanine nucleotide-binding protein subunit alpha-13 isoform X1 [K04639]
* Sphk2 (114684677): sphingosine kinase 2 [K04718; EC 2.7.1.91]
* Sphk1 (114707026): sphingosine kinase 1 isoform X1 [K04718; EC 2.7.1.91]
* 114709324: C-X-C chemokine receptor type 2 [K05050]
* Pdgfrb (114707365): LOW QUALITY PROTEIN: platelet-derived growth factor receptor beta [K05089; EC 2.7.10.1]
* Kit (114683608): mast/stem cell growth factor receptor Kit isoform X1 [K05091; EC 2.7.10.1]
* Avp (114699463): LOW QUALITY PROTEIN: vasopressin-neurophysin 2-copeptin [K05242]
* Pdgfc (114700491): platelet-derived growth factor C isoform X1 [K05450]
* Pdgfd (114708007): platelet-derived growth factor D isoform X1 [K05450]
* Kitlg (114707287): kit ligand isoform X1 [K05461]
* Fyn (114696882): tyrosine-protein kinase Fyn isoform X1 [K05703; EC 2.7.10.2]
* Syk (114689480): tyrosine-protein kinase SYK isoform X1 [K05855; EC 2.7.10.2]
* Plcb3 (114680674): LOW QUALITY PROTEIN: 1-phosphatidylinositol 4,5-bisphosphate phosphodiesterase beta-3 [K05858; EC 3.1.4.11]
* Plcb4 (114703666): 1-phosphatidylinositol 4,5-bisphosphate phosphodiesterase beta-4 isoform X2 [K05858; EC 3.1.4.11]
* Plcb1 (114703672): 1-phosphatidylinositol 4,5-bisphosphate phosphodiesterase beta-1 isoform X1 [K05858; EC 3.1.4.11]
* Plcb2 (114705921): 1-phosphatidylinositol 4,5-bisphosphate phosphodiesterase beta-2 [K05858; EC 3.1.4.11]
* Plcg2 (114697457): 1-phosphatidylinositol 4,5-bisphosphate phosphodiesterase gamma-2 [K05859; EC 3.1.4.11]
* Ptk2b (114707316): protein-tyrosine kinase 2-beta isoform X1 [K05871; EC 2.7.10.2]
* Shc1 (114707889): SHC-transforming protein 1 isoform X1 [K06279]
* Mtor (114709670): LOW QUALITY PROTEIN: serine/threonine-protein kinase mTOR [K07203; EC 2.7.11.1]
* Tsc1 (114702777): hamartin isoform X1 [K07206]
* Tsc2 (114680760): tuberin isoform X1 [K07207]
* Rheb (114700070): GTP-binding protein Rheb [K07208]
* Ptpn11 (114681906): LOW QUALITY PROTEIN: tyrosine-protein phosphatase non-receptor type 11 [K07293; EC 3.1.3.48]
* Kras (114708477): GTPase KRas isoform X2 [K07827]
* Nras (114698582): GTPase NRas [K07828]
* Rras (114687180): ras-related protein R-Ras isoform X1 [K07829]
* Rras2 (114697601): ras-related protein R-Ras2 isoform X1 [K07830]
* Mras (114693556): ras-related protein M-Ras isoform X2 [K07831]
* Rala (114685433): ras-related protein Ral-A [K07834]
* 114680725: Ras-related protein Ral-B [K07835]
* Ralb (114700234): ras-related protein Ral-B [K07835]
* Arf1 (114682984): ADP-ribosylation factor 1 [K07937]
* 114702274: ADP-ribosylation factor 2 isoform X1 [K07937]
* Arf6 (114684268): ADP-ribosylation factor 6 [K07941]
* Fcer1g (114685425): high affinity immunoglobulin epsilon receptor subunit gamma [K07983]
* Rapgef3 (114708554): rap guanine nucleotide exchange factor 3 [K08014]
* Adcy1 (114693962): adenylate cyclase type 1 [K08041; EC 4.6.1.1]
* Adcy2 (114696121): adenylate cyclase type 2 isoform X1 [K08042; EC 4.6.1.1]
* Adcy3 (114697107): adenylate cyclase type 3 isoform X1 [K08043; EC 4.6.1.1]
* Adcy4 (114708701): adenylate cyclase type 4 [K08044; EC 4.6.1.1]
* Adcy5 (114704841): LOW QUALITY PROTEIN: adenylate cyclase type 5 [K08045; EC 4.6.1.1]
* Adcy6 (114708522): adenylate cyclase type 6 isoform X1 [K08046; EC 4.6.1.1]
* Adcy7 (114708501): LOW QUALITY PROTEIN: adenylate cyclase type 7 [K08047; EC 4.6.1.1]
* Adcy8 (114697724): adenylate cyclase type 8 isoform X1 [K08048; EC 4.6.1.1]
* Adcy9 (114710615): adenylate cyclase type 9 isoform X1 [K08049; EC 4.6.1.1]
* Fcer1a (114690613): high affinity immunoglobulin epsilon receptor subunit alpha [K08089]
* Ms4a2 (114703494): high affinity immunoglobulin epsilon receptor subunit beta isoform X2 [K08090]
* Gab2 (114698662): GRB2-associated-binding protein 2 isoform X1 [K08091]
* Lpar5 (114708819): lysophosphatidic acid receptor 5 [K08390]
* Ralgds (114702785): ral guanine nucleotide dissociation stimulator isoform X1 [K08732]
* Gab1 (114701646): GRB2-associated-binding protein 1 isoform X1 [K09593]
* Agt (114707150): angiotensinogen [K09821]
* Agpat2 (114692823): 1-acyl-sn-glycerol-3-phosphate acyltransferase beta [K13509; EC 2.3.1.51]
* Agpat1 (114705796): 1-acyl-sn-glycerol-3-phosphate acyltransferase alpha [K13509; EC 2.3.1.51]
* Agpat3 (114685816): 1-acyl-sn-glycerol-3-phosphate acyltransferase gamma [K13523; EC 2.3.1.51, 2.3.1.-]
* Agpat4 (114691363): LOW QUALITY PROTEIN: 1-acyl-sn-glycerol-3-phosphate acyltransferase delta [K13523; EC 2.3.1.51, 2.3.1.-]
* Pla2g4e (114681114): LOW QUALITY PROTEIN: cytosolic phospholipase A2 epsilon [K16342; EC 3.1.1.4]
* Pla2g4b (114681118): cytosolic phospholipase A2 beta [K16342; EC 3.1.1.4]
* Pla2g4d (114681139): cytosolic phospholipase A2 delta isoform X2 [K16342; EC 3.1.1.4]
* Pla2g4f (114681142): cytosolic phospholipase A2 zeta isoform X1 [K16342; EC 3.1.1.4]
* Pla2g4a (114696773): cytosolic phospholipase A2 isoform X1 [K16342; EC 3.1.1.4]
* Pla2g4c (114703899): cytosolic phospholipase A2 gamma isoform X1 [K16342; EC 3.1.1.4]
* Pdgfb (114694276): platelet-derived growth factor subunit B isoform X1 [K17386]
* Shc2 (114684102): SHC-transforming protein 2 [K17447]
* Shc3 (114689488): SHC-transforming protein 3 [K17448]
* Shc4 (114683897): LOW QUALITY PROTEIN: SHC-transforming protein 4 [K17449]
* Cyth2 (114684719): cytohesin-2 isoform X1 [K18441]
* Cyth4 (114694232): cytohesin-4 isoform X1 [K18441]
* Cyth3 (114707559): cytohesin-3 isoform X1 [K18441]
* Cyth1 (114708971): cytohesin-1 isoform X1 [K18441]
* 114689418: lysophosphatidiate acyltransferase [K19007; EC 2.3.1.51]
* Agpat5 (114701874): 1-acyl-sn-glycerol-3-phosphate acyltransferase epsilon [K19007; EC 2.3.1.51]
* Pik3cg (114708453): phosphatidylinositol 4,5-bisphosphate 3-kinase catalytic subunit gamma isoform [K21289; EC 2.7.1.153]
* Pik3r5 (114693143): phosphoinositide 3-kinase regulatory subunit 5 isoform X1 [K21290]
* Pik3r6 (114693144): phosphoinositide 3-kinase regulatory subunit 6 isoform X2 [K21290]
* Dnm2 (114695226): dynamin-2 isoform X1 [K23484; EC 3.6.5.5]
